Protein translocation > peroxisome > importomer translocation system > receptor export system
Carpinus fangiana, MapMan bin assignment (PLAZA 5.0)

Identifier: 23.4.1.5
Parent bin: Protein translocation > peroxisome > importomer translocation system
Child terms with annotated genes: Protein translocation > peroxisome > importomer translocation system > receptor export system > Pex1-Pex6 subcomplex (3); Protein translocation > peroxisome > importomer translocation system > receptor export system > PEX1-PEX6 membrane anchor component PEX26 (1)

Protein translocation > peroxisome > importomer translocation system > receptor export system > Pex1-Pex6 subcomplex (3):
Cfa005990 Cfa006373 Cfa026932

Protein translocation > peroxisome > importomer translocation system > receptor export system > PEX1-PEX6 membrane anchor component PEX26 (1):
Cfa020754
